One subsystem of EMBL GEMs Octadecabacter arcticus 238, a genome-scale metabolic model of Octadecabacter arcticus 238: 5 reactions and 7 genes.
The model file names no subsystems; reactions are grouped by the subsystem or pathway that their identifiers have in BiGG, VMH, KEGG or MetaCyc, so a group may be only a fragment of its pathway.

reaction | equation | compartment | EC | gene rule | PMID
Malate synthase | Acetyl-CoA + Glyoxylate + H2O → CoA + H+ + L-Malate | cytosol | 2.3.3.9 | WP_015495671.1 | -
Malic enzyme (NADP) | L-Malate + NADP+ → CO2 + NADPH + Pyruvate | cytosol | 1.1.1.40 | WP_015497266.1 or WP_044038507.1 | -
Inorganic diphosphatase | H2O + Diphosphate → H+ + 2 Phosphate | cytosol | 3.6.1.1 | WP_015494068.1 or WP_015495904.1 or WP_015496253.1 | -
Inorganic triphosphatase | H2O + Inorganic triphosphate → H+ + Phosphate + Diphosphate | cytosol | 3.6.1.25 | WP_015494068.1 or WP_015495904.1 | -
Phosphoenolpyruvate carboxykinase | ATP + Oxaloacetate → ADP + CO2 + Phosphoenolpyruvate | cytosol | 4.1.1.49 | WP_015493737.1 | -

Subsystem: Anaplerotic Reactions